Pyridoxine 5'-phosphate biosynthesis in Actinacidiphila guanduensis

Class: Cofactor biosynthesis. Proteins placed by automatic annotation (unreviewed entries).

Sub-pathway: pyridoxine 5'-phosphate from D-erythrose 4-phosphate
Step 3 of 5: phosphoserine transaminase (EC 2.6.1.52). Genes: serC (SAMN05216259_106228, A0A1H0FBU7)
  4-(phosphooxy)-L-threonine + 2-oxoglutarate = (R)-3-hydroxy-2-oxo-4-phosphooxybutanoate + L-glutamate [RHEA:16573]
  O-phospho-L-serine + 2-oxoglutarate = 3-phosphooxypyruvate + L-glutamate [RHEA:14329]
